Organism: Zea mays CML333
Source: MaizeGDB_E2P2_CML333 E2P2 pathway table (computationally predicted pathway/genome database)

Reactions in order:
1. L-glutamate + ATP => γ-L-glutamyl 5-phosphate + ADP (EC 2.7.2.11)
   enzyme: glutamate 5-kinase, encoded by Zm00026ab034200, Zm00026ab094380, Zm00026ab138420, Zm00026ab185540, Zm00026ab292600, Zm00026ab351020, Zm00026ab370330
2. γ-L-glutamyl 5-phosphate + NADPH + H+ => L-glutamate 5-semialdehyde + phosphate + NADP+ (EC 1.2.1.41)
   enzyme: glutamate-5-semialdehyde dehydrogenase, encoded by Zm00026ab034200, Zm00026ab094380, Zm00026ab138420, Zm00026ab185540, Zm00026ab292600, Zm00026ab351020, Zm00026ab370330
3. L-ornithine + 2-oxoglutarate => L-glutamate + L-glutamate 5-semialdehyde (EC 2.6.1.13)
   enzyme: ornithine aminotransferase, encoded by Zm00026ab050750
4. L-glutamate 5-semialdehyde <=> H+ + H2O + (S)-1-pyrroline-5-carboxylate (spontaneous)
   follows step 2
5. (S)-1-pyrroline-5-carboxylate + NAD(P)H + 2 H+ => L-proline + NAD(P)+ (EC 1.5.1.2)
   enzyme: pyrroline-5-carboxylate reductase, encoded by Zm00026ab141610, Zm00026ab384260

Genes (10): Zm00026ab034200, Zm00026ab094380, Zm00026ab138420, Zm00026ab185540, Zm00026ab292600, Zm00026ab351020, Zm00026ab370330, Zm00026ab050750, Zm00026ab141610, Zm00026ab384260

Pathway name: L-proline biosynthesis III

Identifier: PWY-3341
Pathway class: L-proline Biosynthesis
Evidence in the reference record: experimental
References: PMID 8022935, 1384052, 9576796, 8103048, 15032841, 12602867, 14742440

Summary (from the reference record of this pathway):
In addition to be a major constituent of proteins, proline also acts as an osmotic protectant in bacteria, plants and animals that are under osmotic stress. In Arabidopsis, proline can account for up to 20% of the free amino acid pool after salt stress[PMID 8022935]. There are two alternative routes in proline biosynthesis in higher plants: the ornithine and the glutamate pathways. It is also known that, as in plants, both ornithine and glutamate are precursors of proline biosynthesis in microorganisms and mammals. The plant glutamate pathway differs from that in bacteria and human. In bacteria and human, the conversion of glutamate to glutamate-5-semialdehyde (GSA) is catalyzed by two enzymes via two consecutive reactions, whereas, in higher plants the conversion is catalyzed by a bi-functional enzyme in a single reaction[PMID 1384052]. Many research activities have been devoted to understand the relative contributions of the two alternative pathways to the increased proline accumulations under stress. Measurement of free proline content and gene expression and enzyme activity levels from salt-stress treated plants[PMID 9576796] showed that in young Arabidopsis plants, both the ornithine and the glutamate pathways contribute to the increase of proline level during osmotic stress, whereas, in adult plants, only the glutamate pathway plays an important role in proline accumulation. The decreased ornithine aminotransferase (OAT) and increased pyrroline-5-carboxylate synthetase (P5CS) transcripts level in salt-stressed month bean plants suggested that the glutamate pathway is the major contributor in proline accumulation upon osmotic stress[PMID 8103048]. The same study also found that the glutamate pathway is upregulated under nitrogen limitation, whereas, the ornithine pathway is prominent under high nitrogen input. Studies of transcripts level of P5CS and OAT and their correlations with the free proline content in Medicago, however, suggested that both the ornithine and the glutamate pathways contribute to the osmotic stress-induced proline accumulation[PMID 15032841]. Abscisic acid (ABA) and salt stress stimulate proline biosynthesis in plants[PMID 12602867]. On the other hand, phospholipase D (PLD) was shown a negative regulator of proline biosynthesis in Arabidopsis thaliana[PMID 14742440]. The first reaction catalyzed by P5CS is the rate-limiting step. P5CS is primarily regulated at the transcriptional level[PMID 9351242].
